L-glutamate biosynthesis via GLT pathway in Thrips palmi

Class: Amino-acid biosynthesis. Proteins placed by automatic annotation (unreviewed entries).

Sub-pathway: L-glutamate from 2-oxoglutarate and L-glutamine (NAD(+) route)
Step 1 of 1: glutamate synthase (NADH) (EC 1.4.1.14). Genes: LOC117639366 (A0A6P8Y3G3)
  2 L-glutamate + NAD(+) = L-glutamine + 2-oxoglutarate + NADH + H(+) [RHEA:13753]
